L-histidine biosynthesis in Stakelama sediminis

Class: Amino-acid biosynthesis. Proteins placed by automatic annotation (unreviewed entries).

Sub-pathway: L-histidine from 5-phospho-alpha-D-ribose 1-diphosphate
Step 1 of 9: ATP phosphoribosyltransferase (EC 2.4.2.17). Genes: hisG (FHR23_002028, A0A840Z005)
  1-(5-phospho-beta-D-ribosyl)-ATP + diphosphate = 5-phospho-alpha-D-ribose 1-diphosphate + ATP [RHEA:18473]
Step 2 of 9: phosphoribosyl-ATP diphosphatase (EC 3.6.1.31). Genes: hisE (FHR23_000264, A0A840YUX3)
  1-(5-phospho-beta-D-ribosyl)-ATP + H2O = 1-(5-phospho-beta-D-ribosyl)-5'-AMP + diphosphate + H(+) [RHEA:22828]
Step 3 of 9: phosphoribosyl-AMP cyclohydrolase (EC 3.5.4.19); phosphoribosyl-ATP diphosphatase (EC 3.6.1.31). Genes: hisI (FHR23_001576, A0A840YYC9)
  1-(5-phospho-beta-D-ribosyl)-5'-AMP + H2O = 1-(5-phospho-beta-D-ribosyl)-5-[(5-phospho-beta-D-ribosylamino)methylideneamino]imidazole-4-carboxamide [RHEA:20049]
  1-(5-phospho-beta-D-ribosyl)-ATP + H2O = 1-(5-phospho-beta-D-ribosyl)-5'-AMP + diphosphate + H(+) [RHEA:22828]
Step 4 of 9: 1-(5-phosphoribosyl)-5-[(5-phosphoribosylamino)methylideneamino]imidazole-4-carboxamide isomerase (EC 5.3.1.16). Genes: hisA (FHR23_000260, A0A840YUP1)
  1-(5-phospho-beta-D-ribosyl)-5-[(5-phospho-beta-D-ribosylamino)methylideneamino]imidazole-4-carboxamide = 5-[(5-phospho-1-deoxy-D-ribulos-1-ylimino)methylamino]-1-(5-phospho-beta-D-ribosyl)imidazole-4-carboxamide [RHEA:15469]
Step 5 of 9: imidazole glycerol-phosphate synthase (EC 4.3.2.10). Genes: hisF (FHR23_000261, A0A840YUY7)
  5-[(5-phospho-1-deoxy-D-ribulos-1-ylimino)methylamino]-1-(5-phospho-beta-D-ribosyl)imidazole-4-carboxamide + L-glutamine = D-erythro-1-(imidazol-4-yl)glycerol 3-phosphate + 5-amino-1-(5-phospho-beta-D-ribosyl)imidazole-4-carboxamide + L-glutamate + H(+) [RHEA:24793]
Step 5 of 9: imidazole glycerol-phosphate synthase (EC 4.3.2.10); glutaminase (EC 3.5.1.2). Genes: hisH (FHR23_000259, A0A840YUT7)
  5-[(5-phospho-1-deoxy-D-ribulos-1-ylimino)methylamino]-1-(5-phospho-beta-D-ribosyl)imidazole-4-carboxamide + L-glutamine = D-erythro-1-(imidazol-4-yl)glycerol 3-phosphate + 5-amino-1-(5-phospho-beta-D-ribosyl)imidazole-4-carboxamide + L-glutamate + H(+) [RHEA:24793]
  L-glutamine + H2O = L-glutamate + NH4(+) [RHEA:15889]
Step 6 of 9: imidazoleglycerol-phosphate dehydratase (EC 4.2.1.19). Genes: hisB (FHR23_000257, A0A840YUV0)
  D-erythro-1-(imidazol-4-yl)glycerol 3-phosphate = 3-(imidazol-4-yl)-2-oxopropyl phosphate + H2O [RHEA:11040]
Step 7 of 9: histidinol-phosphate transaminase (EC 2.6.1.9). Genes: hisC (FHR23_002048, A0A840Z026)
  L-histidinol phosphate + 2-oxoglutarate = 3-(imidazol-4-yl)-2-oxopropyl phosphate + L-glutamate [RHEA:23744]
Step 9 of 9: histidinol dehydrogenase (EC 1.1.1.23). Genes: hisD (FHR23_002029, A0A840YZ64)
  L-histidinol + 2 NAD(+) + H2O = L-histidine + 2 NADH + 3 H(+) [RHEA:20641]
